Organism: Phyllostachys edulis
Source: MapMan bin assignment (PLAZA 5.0)

Genes assigned to this bin (3):
- PH02Gene11814
- PH02Gene10477
- PH02Gene35224

MapMan bin: RNA biosynthesis > RNA polymerase II-dependent transcription > transcription co-activation > TFIId complex > component TAF8
Identifier: 15.3.4.2.6
Parent bin: RNA biosynthesis > RNA polymerase II-dependent transcription > transcription co-activation > TFIId complex
